Organism: Pseudomonas fluorescens SBW25
Source: PFLU216595Cyc 22.5 (computationally predicted pathway/genome database)

Reaction steps:
1. 2 superoxide + 2 H+ => hydrogen peroxide + oxygen (EC 1.15.1.1)
   enzyme: superoxide dismutase, encoded by PFLU_RS23805, PFLU_RS04370
2. 2 hydrogen peroxide => 2 H2O + oxygen (EC 1.11.1.6, 1.11.1.21)
   enzyme: catalase, encoded by PFLU_RS27035, PFLU_RS19005, PFLU_RS26240, PFLU_RS09945
   enzyme: catalase HPII, encoded by PFLU_RS00355

Genes (7): PFLU_RS23805, PFLU_RS04370, PFLU_RS27035, PFLU_RS19005, PFLU_RS00355, PFLU_RS26240, PFLU_RS09945

The pathway described above is: superoxide radicals degradation

Identifier: DETOX1-PWY
Synonyms: removal of superoxide radicals
Pathway class: Reactive Oxygen Specie Degradation
Part of: reactive oxygen species degradation
Evidence: computational
